# Biosynthesis of unsaturated fatty acids - Guillardia theta
KEGG pathway gtt01040
Organism: Guillardia theta (Eukaryotes > Protists > other Eukaryota > Cryptomonads)
Derived from the reference map by orthology, which does not show that the pathway is active here.
Class: Metabolism > Lipid metabolism

Reactions:
(6Z,9Z,12Z,15Z,18Z,21Z)-Tetracosahexaenoyl-CoA => (2E,6Z,9Z,12Z,15Z,18Z,21Z)-Tetracosaheptaenoyl-CoA. (6Z,9Z,12Z,15Z,18Z,21Z)-Tetracosahexaenoyl-CoA + Oxygen <=> (2E,6Z,9Z,12Z,15Z,18Z,21Z)-Tetracosaheptaenoyl-CoA + Hydrogen peroxide (R07934, EC 1.3.3.6). Catalysed by acyl-CoA oxidase: GUITHDRAFT_147553.
(6Z,9Z,12Z,15Z,18Z)-Tetracosapentaenoyl-CoA => (2E,6Z,9Z,12Z,15Z,18Z)-Tetracosahexaenoyl-CoA. (6Z,9Z,12Z,15Z,18Z)-Tetracosapentaenoyl-CoA + Oxygen <=> (2E,6Z,9Z,12Z,15Z,18Z)-Tetracosahexaenoyl-CoA + Hydrogen peroxide (R07950, EC 1.3.3.6). Catalysed by acyl-CoA oxidase: GUITHDRAFT_147553.
Palmitoyl-CoA => 3-Oxostearoyl-CoA + CO2 + CoA. Malonyl-CoA + Palmitoyl-CoA <=> 3-Oxostearoyl-CoA + CoA + CO2 (R07758, EC 2.3.1.199). Catalysed by elongation of very long chain fatty acids protein 6: GUITHDRAFT_102853; fatty acid elongase 3: GUITHDRAFT_66090.
3-Oxostearoyl-CoA + NADPH + H+ => NADP+ + 3-Hydroxyoctadecanoyl-CoA. 3-Oxostearoyl-CoA + NADPH + H+ <=> 3-Hydroxyoctadecanoyl-CoA + NADP+ (R07759, EC 1.1.1.330). Catalysed by 17beta-estradiol 17-dehydrogenase / very-long-chain 3-oxoacyl-CoA reductase: GUITHDRAFT_79492.
3-Hydroxyoctadecanoyl-CoA => (2E)-Octadecenoyl-CoA. 3-Hydroxyoctadecanoyl-CoA <=> (2E)-Octadecenoyl-CoA + H2O (R07760, EC 4.2.1.134). Catalysed by very-long-chain (3R)-3-hydroxyacyl-CoA dehydratase: GUITHDRAFT_105298.
(8Z,11Z)-Icosadienoyl-CoA => (5Z,8Z,11Z)-Icosatrienoyl-CoA. (8Z,11Z)-Icosadienoyl-CoA + 2 Ferrocytochrome b5 + Oxygen + 2 H+ <=> (5Z,8Z,11Z)-Icosatrienoyl-CoA + 2 Ferricytochrome b5 + 2 H2O (R12169, EC 1.14.19.44). Catalysed by acyl-CoA (8-3)-desaturase (Delta-5 desaturase): GUITHDRAFT_104142.
(8Z,11Z,14Z,17Z)-Icosatetraenoyl-CoA => (5Z,8Z,11Z,14Z,17Z)-Icosapentaenoyl-CoA. (8Z,11Z,14Z,17Z)-Icosatetraenoyl-CoA + 2 Ferrocytochrome b5 + Oxygen + 2 H+ <=> (5Z,8Z,11Z,14Z,17Z)-Icosapentaenoyl-CoA + 2 Ferricytochrome b5 + 2 H2O (R11060, EC 1.14.19.44). Catalysed by acyl-CoA (8-3)-desaturase (Delta-5 desaturase): GUITHDRAFT_104142.
8,11,14-Eicosatrienoyl-CoA => Arachidonyl-CoA. 8,11,14-Eicosatrienoyl-CoA + 2 Ferrocytochrome b5 + Oxygen + 2 H+ <=> Arachidonyl-CoA + 2 Ferricytochrome b5 + 2 H2O (R11059, EC 1.14.19.44). Catalysed by acyl-CoA (8-3)-desaturase (Delta-5 desaturase): GUITHDRAFT_104142.

Other genes on the map:
GUITHDRAFT_98336: hypothetical protein [K10249; EC 2.3.1.199]
